A KEGG organism pathway
Organism: Acetobacterium woodii (Prokaryotes > Bacteria > Clostridia > Acetobacterium)
Projected from a reference pathway through KEGG orthologs, so not all of it need apply to this organism.

Reaction sequence 1
1. UDP-glucose <=> UDP-alpha-D-galactose (R00291, EC 5.1.3.2). Catalysed by UDP-glucose 4-epimerase: galE (Awo_c13790).
2. UDP-alpha-D-galactose <=> UDP-alpha-D-galactofuranose (R00505, EC 5.4.99.9). Catalysed by UDP-galactopyranose mutase: glf (Awo_c12210).

Further reactions
* D-Tagatose 6-phosphate <=> D-Tagatose 1,6-bisphosphate. D-Tagatose 6-phosphate + ATP <=> D-Tagatose 1,6-bisphosphate + ADP (R03236, EC 2.7.1.11). Catalysed by 6-phosphofructokinase 1: pfkA (Awo_c12790).
* D-Tagatose 6-phosphate <=> D-Tagatose 1,6-bisphosphate. CTP + D-Tagatose 6-phosphate <=> CDP + D-Tagatose 1,6-bisphosphate (R03237, EC 2.7.1.11). Catalysed by 6-phosphofructokinase 1: pfkA.
* D-Tagatose 6-phosphate <=> D-Tagatose 1,6-bisphosphate. UTP + D-Tagatose 6-phosphate <=> UDP + D-Tagatose 1,6-bisphosphate (R03238, EC 2.7.1.11). Catalysed by 6-phosphofructokinase 1: pfkA.
* D-Tagatose 6-phosphate <=> D-Tagatose 1,6-bisphosphate. ITP + D-Tagatose 6-phosphate <=> IDP + D-Tagatose 1,6-bisphosphate (R03239, EC 2.7.1.11). Catalysed by 6-phosphofructokinase 1: pfkA.
* Galactitol => Galactitol 1-phosphate. Galactitol + Protein N(pi)-phospho-L-histidine <=> Galactitol 1-phosphate + Protein histidine (R05570, EC 2.7.1.200). Catalysed by galactitol PTS system EIIA component: gatA1 (Awo_c00070); galactitol PTS system EIIB component: gatB1 (Awo_c00090).
* alpha-D-Glucose <=> alpha-D-Glucose 6-phosphate. ATP + alpha-D-Glucose <=> ADP + alpha-D-Glucose 6-phosphate (R01786, EC 2.7.1.2). Catalysed by glucokinase: glcK (Awo_c22830).
* D-Glucose 1-phosphate <=> UDP-glucose. UTP + D-Glucose 1-phosphate <=> Diphosphate + UDP-glucose (R00289, EC 2.7.7.9). Catalysed by UTP--glucose-1-phosphate uridylyltransferase: galU (Awo_c02260).
* D-Glucose 1-phosphate <=> alpha-D-Glucose 6-phosphate (R00959, EC 5.4.2.2). Catalysed by phosphoglucomutase: pgm1 (Awo_c02270).

This pathway is Galactose metabolism - Acetobacterium woodii.
KEGG pathway awo00052
Class: Metabolism > Carbohydrate metabolism

Modules complete in this genome
* UDP-Galf biosynthesis, UDP-Glc => UDP-Galf (M01004)
